Tyrosine metabolism in Achromobacter xylosoxidans NCTC10807
Subsystem of AGORA2 Achromobacter xylosoxidans NCTC10807, a genome-scale metabolic model of Achromobacter xylosoxidans NCTC10807, version 2.01. It holds 11 reactions and 31 genes.

1. 5 carboxy 2 oxohept 3 enedioate decarboxylation, EC 4.1.1.68
   5-Carboxy-2-oxohept-3-enedioate + H+ → 2-Hydroxyhepta-2-4-dienedioate + CO2  (cytosol)
   Genes: Achromobacter_xylosoxidans_NCTC10807__.RAST.CDS.4016 or Achromobacter_xylosoxidans_NCTC10807__.RAST.CDS.4017 or Achromobacter_xylosoxidans_NCTC10807__.RAST.CDS.4013
   MetaNetX MNXR85217

2. 2-hydroxyhepta-2,4-diene-1,7-dioate isomerase, EC 4.1.1.68
   2-Hydroxyhepta-2-4-dienedioate ⇌ 2-Oxohept-3-ene-1,7-dioate  (cytosol)
   Genes: Achromobacter_xylosoxidans_NCTC10807__.RAST.CDS.4017 or Achromobacter_xylosoxidans_NCTC10807__.RAST.CDS.4016
   MetaNetX MNXR85184

3. 2-oxo-hept-3-ene-1,7-dioate hydratase, EC 4.2.1.-
   2-Oxohept-3-ene-1,7-dioate + H2O → 2,4-Dihydroxyhept-2-enedioate  (cytosol)
   Genes: Achromobacter_xylosoxidans_NCTC10807__.RAST.CDS.2927 or Achromobacter_xylosoxidans_NCTC10807__.RAST.CDS.4018
   MetaNetX MNXR83522

4. 2,4-dihydroxyhept-2-ene-1,7-dioic acid aldolase, EC 4.1.2.52
   2,4-Dihydroxyhept-2-enedioate → Pyruvate + Succinic semialdehyde  (cytosol)
   Genes: Achromobacter_xylosoxidans_NCTC10807__.RAST.CDS.4019
   MetaNetX MNXR59271

5. 3,4-dihydroxyphenylacetate 2,3-dioxygenase, EC 1.13.11.15
   (3,4-dihydroxyphenyl)acetate + O2 → 5-Carboxymethyl-2-hydroxymuconate semialdehyde + H+  (cytosol)
   Genes: Achromobacter_xylosoxidans_NCTC10807__.RAST.CDS.4014
   MetaNetX MNXR56777

6. 4 carboxy 2 hydroxymuconate 6 semialdehyde dehydrogenase, EC 1.1.1.312
   5-Carboxymethyl-2-hydroxymuconate semialdehyde + H2O + NAD+ → 5-Carboxymethyl-2-hydroxymuconate + 2 H+ + NADH  (cytosol)
   Genes: Achromobacter_xylosoxidans_NCTC10807__.RAST.CDS.4015
   MetaNetX MNXR56603

7. Methylamine:(acceptor) oxidoreductase (deaminating)
   Oxidized ferredoxin + H2O + methylammonium → formaldehyde + Reduced ferredoxin + Ammonium  (cytosol)
   Genes: Achromobacter_xylosoxidans_NCTC10807__.RAST.CDS.1941 or Achromobacter_xylosoxidans_NCTC10807__.RAST.CDS.1944
   MetaNetX MNXR93669

8. prephenate dehydrogenase, EC 1.3.1.12
   NAD+ + Prephenate → 3-(4-hydroxyphenyl)pyruvate + CO2 + NADH  (cytosol)
   Genes: Achromobacter_xylosoxidans_NCTC10807__.RAST.CDS.1618
   MetaNetX MNXR4402

9. 4-Hydroxyphenylpyruvate:Oxygen Oxidoreductase, EC 1.13.11.27
   3-(4-hydroxyphenyl)pyruvate + O2 → CO2 + homogentisate  (cytosol)
   Genes: Achromobacter_xylosoxidans_NCTC10807__.RAST.CDS.792
   Rhea 16192; KEGG R02521; MetaNetX MNXR94843

10. Tyrosine Transaminase, EC 2.6.1.1, 2.6.1.5, 2.6.1.57, 2.6.1.9
   2-Oxoglutarate + L-tyrosine ⇌ 3-(4-hydroxyphenyl)pyruvate + L-glutamate  (cytosol)
   Genes: (Achromobacter_xylosoxidans_NCTC10807__.RAST.CDS.755 or Achromobacter_xylosoxidans_NCTC10807__.RAST.CDS.3117 or Achromobacter_xylosoxidans_NCTC10807__.RAST.CDS.4652 or Achromobacter_xylosoxidans_NCTC10807__.RAST.CDS.5547 or Achromobacter_xylosoxidans_NCTC10807__.RAST.CDS.6299 or Achromobacter_xylosoxidans_NCTC10807__.RAST.CDS.620 or Achromobacter_xylosoxidans_NCTC10807__.RAST.CDS.1737 or Achromobacter_xylosoxidans_NCTC10807__.RAST.CDS.4133 or Achromobacter_xylosoxidans_NCTC10807__.RAST.CDS.4261 or Achromobacter_xylosoxidans_NCTC10807__.RAST.CDS.3157 or Achromobacter_xylosoxidans_NCTC10807__.RAST.CDS.5353 or Achromobacter_xylosoxidans_NCTC10807__.RAST.CDS.3045 or Achromobacter_xylosoxidans_NCTC10807__.RAST.CDS.4830 or Achromobacter_xylosoxidans_NCTC10807__.RAST.CDS.5489 or Achromobacter_xylosoxidans_NCTC10807__.RAST.CDS.2192) or ((Achromobacter_xylosoxidans_NCTC10807__.RAST.CDS.1167 or Achromobacter_xylosoxidans_NCTC10807__.RAST.CDS.193 or Achromobacter_xylosoxidans_NCTC10807__.RAST.CDS.1994) and (Achromobacter_xylosoxidans_NCTC10807__.RAST.CDS.1617 or Achromobacter_xylosoxidans_NCTC10807__.RAST.CDS.1167))
   KEGG R00734; MetaNetX MNXR105000

11. PrephenateNADP+ oxidoreductase(decarboxylating), EC 1.3.1.13
   NADP+ + Prephenate → 3-(4-hydroxyphenyl)pyruvate + CO2 + NADPH  (cytosol)
   Genes: Achromobacter_xylosoxidans_NCTC10807__.RAST.CDS.1618
   MetaNetX MNXR4403